Organism: Paenibacillus pasadenensis. Proteins placed by automatic annotation (unreviewed entries).

Sub-pathway: (4-hydroxyphenyl)pyruvate from prephenate (NAD(+) route)
Step 1 of 1: prephenate dehydrogenase (EC 1.3.1.12). Genes: B8V81_4096 (A0A2N5N5R1)
  prephenate + NAD(+) = 3-(4-hydroxyphenyl)pyruvate + CO2 + NADH [RHEA:13869]

Pathway: L-tyrosine biosynthesis (amino-acid biosynthesis) in Paenibacillus pasadenensis.
